# Cornified envelope formation - Flavobacterium branchiophilum
KEGG pathway fbr04382
Organism: Flavobacterium branchiophilum (Prokaryotes > Bacteria > Bacteroidota > Flavobacterium)
Derived from the reference map by orthology, which does not show that the pathway is active here.
Only part of this genome's gene assignments is listed here.
Class: Organismal Systems > Development and regeneration

Genes
- FBFL15_1324: Glycoside hydrolase precursor, family 30 [K01201; EC 3.2.1.45]
- pepC (FBFL15_1467): bleomycin hydrolase [K01372; EC 3.4.22.40]
- hutH1 (FBFL15_1775): histidine ammonia-lyase [K01745; EC 4.3.1.3]
